Organism: Cuniculiplasma divulgatum. Proteins placed by automatic annotation (unreviewed entries).

Member: 5,8-dihydroxy-2-naphthoate synthase (EC 4.1.99.29). Genes: mqnD (CPM_1716, A0A1R4A968)
  cyclic dehypoxanthinylfutalosinate = 1,4-dihydroxy-6-naphthoate + dihydroxyacetone [RHEA:33087]
Other members. Genes: CPM_1663 (A0A1N5W6P8)

Pathway: menaquinone biosynthesis (quinol/quinone metabolism) in Cuniculiplasma divulgatum.
